Chromatin organisation > post-translational histone modification > PRC1 bifunctional histone ubiquitination and methylation reader complex > core components > modification writer component BMI1
Lupinus albus, MapMan bin assignment (PLAZA 5.0)

Identifier: 12.3.6.1.1
Parent bin: Chromatin organisation > post-translational histone modification > PRC1 bifunctional histone ubiquitination and methylation reader complex > core components

Genes assigned to this bin (7):
- Lalb_Chr02g0142401
- Lalb_Chr02g0150081
- Lalb_Chr21g0311001
- Lalb_Chr01g0019851
- Lalb_Chr02g0150091
- Lalb_Chr02g0148861
- Lalb_Chr21g0312001
